MapMan bin: Vesicle trafficking > retrograde trafficking > vesicle tethering > COG tethering complex > component COG7
Species: Lotus japonicus
Database: MapMan bin assignment (MapMan store resource 543)
Identifier: 22.2.3.1.7
Parent bin: Vesicle trafficking > retrograde trafficking > vesicle tethering > COG tethering complex

Genes assigned to this bin (1):
- lotjagi3g1v0544800
